Citric Acid Cycle in Curvibacter delicatus NBRC 14919
Subsystem of EMBL GEMs Curvibacter delicatus NBRC 14919, a genome-scale metabolic model of Curvibacter delicatus NBRC 14919. It holds 11 reactions and 18 genes.
The model file names no subsystems; reactions are grouped by the subsystem or pathway that their identifiers have in BiGG, VMH, KEGG or MetaCyc, so a group may be only a fragment of its pathway.

reaction | equation | compartment | EC | gene rule | PMID
AKGDb: Oxoglutarate dehydrogenase (dihydrolipoamide S-succinyltransferase) | Coenzyme A + S Succinyldihydrolipoamide -> Succinyl-CoA + Dihydrolipoamide | cytosol | 2.3.1.61 | WP_066704410.1 | -
SUCOAS: Succinyl-CoA synthetase (ADP-forming) | ATP + Coenzyme A + Succinate <-> ADP + Phosphate + Succinyl-CoA | cytosol | 6.2.1.5 | WP_066707129.1 and WP_066707132.1 | -
FUM: Fumarase | Fumarate + H2O <-> L-Malate | cytosol | 4.2.1.2 | WP_066703909.1 or WP_066704545.1 | -
MDH: Malate dehydrogenase | L-Malate + Nicotinamide adenine dinucleotide <-> H+ + Nicotinamide adenine dinucleotide - reduced + Oxaloacetate | cytosol | 1.1.1.37 | WP_066705582.1 | -
CS: Citrate synthase | Acetyl-CoA + H2O + Oxaloacetate -> Citrate + Coenzyme A + H+ | cytosol | 2.3.3.3 | WP_066705571.1 | -
ACONT: Aconitase | Citrate <-> Isocitrate | cytosol | 4.2.1.3 | WP_066705659.1 | -
ACONTb: Aconitase (half-reaction B, Isocitrate hydro-lyase) | Cis-Aconitate + H2O <-> Isocitrate | cytosol | 4.2.1.3 | WP_066705659.1 | -
ICDHyr: Isocitrate dehydrogenase (NADP) | Isocitrate + Nicotinamide adenine dinucleotide phosphate <-> 2-Oxoglutarate + CO2 + Nicotinamide adenine dinucleotide phosphate - reduced | cytosol | 1.1.1.42 | WP_066707966.1 or WP_066707971.1 | -
AKGDH: 2-Oxogluterate dehydrogenase | 2-Oxoglutarate + Coenzyme A + Nicotinamide adenine dinucleotide -> CO2 + Nicotinamide adenine dinucleotide - reduced + Succinyl-CoA | cytosol | 2.3.1.61 | (WP_066704404.1 and WP_066704410.1 and WP_066704412.1) or (WP_066704410.1 and WP_066704412.1 and WP_066704434.1) | -
ACONTa: Aconitase (half-reaction A, Citrate hydro-lyase) | Citrate <-> Cis-Aconitate + H2O | cytosol | 4.2.1.3 | WP_066705659.1 | -
SUCD1: Succinate dehydrogenase | Flavin adenine dinucleotide reduced + Fumarate -> Flavin adenine dinucleotide oxidized + Succinate | cytosol | 1.3.5.1 | WP_066705215.1 or (WP_066705575.1 and WP_066705577.1 and WP_066705579.1 and WP_066705581.1) | -